Riboflavin biosynthesis in Cryptococcus deuterogattii R265

Class: Cofactor biosynthesis. Proteins placed by automatic annotation (unreviewed entries).

Sub-pathway: 2-hydroxy-3-oxobutyl phosphate from D-ribulose 5-phosphate
Step 1 of 1: 3,4-dihydroxy-2-butanone-4-phosphate synthase (EC 4.1.99.12). Genes: CNBG_4205 (A0A095EM00)
  D-ribulose 5-phosphate = (2S)-2-hydroxy-3-oxobutyl phosphate + formate + H(+) [RHEA:18457]

Sub-pathway: riboflavin from 2-hydroxy-3-oxobutyl phosphate and 5-amino-6-(D-ribitylamino)uracil
Step 1 of 2: 6,7-dimethyl-8-ribityllumazine synthase (EC 2.5.1.78). Genes: CNBG_1829 (A0A095D3W0)
  (2S)-2-hydroxy-3-oxobutyl phosphate + 5-amino-6-(D-ribitylamino)uracil = 6,7-dimethyl-8-(1-D-ribityl)lumazine + phosphate + 2 H2O + H(+) [RHEA:26152]
